# Cytoskeleton > microfilament network > actin polymerisation > formin actin filament elongation factor activities > group-II formin

Organism: Arabidopsis thaliana
Source: MapMan bin assignment (Mercator4 X4, Ensembl Plants 39)

Genes assigned to this bin (10):
- AT2G25050 (actin-binding FH2 (formin 2) family protein)
- AT5G07740 (actin binding protein)
- AT5G07760 (formin homology 2 domain-containing protein / FH2 domain-containing protein)
- AT3G32400 (Actin-binding FH2/DRF autoregulatory protein)
- AT5G07650 (Actin-binding FH2 protein)
- FH19 (Actin-binding FH2 (formin homology 2) family protein)
- AT5G07770 (Actin-binding FH2 protein)
- AT5G58160 (actin binding protein)
- AT1G42980 (Actin-binding FH2 (formin homology 2) family protein)
- AFH14 (Formin Homology 14)

Identifier: 20.2.2.6.2
Parent bin: Cytoskeleton > microfilament network > actin polymerisation > formin actin filament elongation factor activities
